Pathway: Galactose metabolism - Rosistilla carotiformis
KEGG pathway rcf00052
Organism: Rosistilla carotiformis (Prokaryotes > Bacteria > Planctomycetota > Rosistilla)
Genes are placed on KEGG's reference pathway by orthology. The organism may not use every step.
Only part of this genome's gene assignments is listed here.
Class: Metabolism > Carbohydrate metabolism

## Galactose degradation, Leloir pathway, galactose => alpha-D-glucose-1P (module M00632, partly present)
1. D-Galactose <=> alpha-D-Galactose (R10619, EC 5.1.3.3). Catalysed by aldose 1-epimerase: mro_1 (Poly24_02230), mro_2 (Poly24_19370).
2. alpha-D-Galactose => alpha-D-Galactose 1-phosphate. Reaction R01092.
3. alpha-D-Galactose 1-phosphate + UDP-glucose <=> UDP-alpha-D-galactose + D-Glucose 1-phosphate. UDP-glucose + alpha-D-Galactose 1-phosphate <=> D-Glucose 1-phosphate + UDP-alpha-D-galactose (R00955, EC 2.7.7.12). Catalysed by UDPglucose--hexose-1-phosphate uridylyltransferase: galT (Poly24_14710).
4. UDP-alpha-D-galactose <=> UDP-glucose. UDP-glucose <=> UDP-alpha-D-galactose (R00291, EC 5.1.3.2). Catalysed by UDP-glucose 4-epimerase: galE (Poly24_43830).

## Further reactions
* D-Galactonate => 2-Dehydro-3-deoxy-D-galactonate. D-Galactonate <=> 2-Dehydro-3-deoxy-D-galactonate + H2O (R03033, EC 4.2.1.6). Catalysed by galactonate dehydratase: dgoD_1 (Poly24_32840).
* D-Tagatose 6-phosphate <=> D-Tagatose 1,6-bisphosphate. D-Tagatose 6-phosphate + ATP <=> D-Tagatose 1,6-bisphosphate + ADP (R03236, EC 2.7.1.11). Catalysed by 6-phosphofructokinase 1: pfp (Poly24_20540); ATP-dependent phosphofructokinase / diphosphate-dependent phosphofructokinase: pfkA (Poly24_11170), pfkA1 (Poly24_25860).
* D-Tagatose 6-phosphate <=> D-Tagatose 1,6-bisphosphate. CTP + D-Tagatose 6-phosphate <=> CDP + D-Tagatose 1,6-bisphosphate (R03237, EC 2.7.1.11). Catalysed by 6-phosphofructokinase 1: pfp.
* D-Tagatose 6-phosphate <=> D-Tagatose 1,6-bisphosphate. UTP + D-Tagatose 6-phosphate <=> UDP + D-Tagatose 1,6-bisphosphate (R03238, EC 2.7.1.11). Catalysed by 6-phosphofructokinase 1: pfp.
* D-Tagatose 6-phosphate <=> D-Tagatose 1,6-bisphosphate. ITP + D-Tagatose 6-phosphate <=> IDP + D-Tagatose 1,6-bisphosphate (R03239, EC 2.7.1.11). Catalysed by 6-phosphofructokinase 1: pfp.
* alpha-D-Glucose <=> alpha-D-Glucose 6-phosphate. ATP + alpha-D-Glucose <=> ADP + alpha-D-Glucose 6-phosphate (R01786, EC 2.7.1.2). Catalysed by glucokinase: glcK_1 (Poly24_02580), glcK_2 (Poly24_35760).
* Sucrose => D-Glucose + D-Fructose. Sucrose + H2O <=> D-Fructose + D-Glucose (R00801, EC 3.2.1.20). Catalysed by alpha-glucosidase: Poly24_31210, malL (Poly24_34100).
* D-Glucose 1-phosphate <=> alpha-D-Glucose 6-phosphate (R00959, EC 5.4.2.2). Catalysed by phosphoglucomutase: pgcA (Poly24_13490).
